A KEGG organism pathway
Organism: Gossypium raimondii (Eukaryotes > Plants > Eudicots > Mallow family)
Derived from the reference map by orthology, which does not show that the pathway is active here.

Reaction sequence 1:
(1) L-Aspartate => Iminoaspartate. L-Aspartate + Oxygen <=> Iminoaspartate + Hydrogen peroxide (R00481, EC 1.4.3.16). Catalysed by L-aspartate oxidase: 105768697.
(2) Iminoaspartate => Quinolinate. Quinolinate + 2 H2O + Orthophosphate <=> Iminoaspartate + Glycerone phosphate (R04292, EC 2.5.1.72). Catalysed by quinolinate synthase: 105786742.
(3) Quinolinate => Nicotinate D-ribonucleotide. Nicotinate D-ribonucleotide + Diphosphate + CO2 <=> Quinolinate + 5-Phospho-alpha-D-ribose 1-diphosphate (R03348, EC 2.4.2.19). Catalysed by nicotinate-nucleotide pyrophosphorylase (carboxylating): 105785720.
(4) Nicotinate D-ribonucleotide <=> Deamino-NAD+. ATP + Nicotinate D-ribonucleotide <=> Diphosphate + Deamino-NAD+ (R03005, EC 2.7.7.1, 2.7.7.18). Catalysed by nicotinamide mononucleotide adenylyltransferase: 105790250.
(5) Deamino-NAD+ => NAD+. ATP + Deamino-NAD+ + L-Glutamine + H2O <=> AMP + Diphosphate + NAD+ + L-Glutamate (R00257, EC 6.3.5.1). Catalysed by NAD+ synthase (glutamine-hydrolysing): 105791326.

Further reactions:
  Nicotinate D-ribonucleotide <=> Nicotinate. Nicotinate D-ribonucleotide + Diphosphate + ADP + Orthophosphate <=> Nicotinate + 5-Phospho-alpha-D-ribose 1-diphosphate + ATP + H2O + H+ (R01724, EC 6.3.4.21). Catalysed by nicotinate phosphoribosyltransferase: 105763371, 105803928.
  Nicotinate D-ribonucleotide => Nicotinate D-ribonucleoside. Nicotinate D-ribonucleotide + H2O <=> Nicotinate D-ribonucleoside + Orthophosphate (R03346, EC 3.1.3.5, 3.1.3.-). Catalysed by 5'/3'-nucleotidase: 105774531, 105774602, 105777014, 105784739, 105784740; pyrimidine and pyridine-specific 5'-nucleotidase: 105795251.
  Nicotinate D-ribonucleoside => Nicotinate. Nicotinate D-ribonucleoside + H2O <=> Nicotinate + D-Ribose (R10046, EC 3.2.2.3). Catalysed by uridine nucleosidase: 105766693, 105780060, 105799686.
  Deamino-NAD+ => Nicotinate D-ribonucleotide. Deamino-NAD+ + H2O <=> AMP + Nicotinate D-ribonucleotide (R03004, EC 3.6.1.22, 3.6.1.9). Catalysed by ectonucleotide pyrophosphatase/phosphodiesterase family member 1/3: 105772775; NAD+ diphosphatase: 105783613, 105792869; ADP-ribose/NAD+ diphosphatase: 105772593, 105772823, 105781814, 105784030, 105803037, 105803406.
  NAD+ => Nicotinamide D-ribonucleotide. NAD+ + H2O <=> AMP + Nicotinamide D-ribonucleotide (R00103, EC 3.6.1.22, 3.6.1.9). Catalysed by ectonucleotide pyrophosphatase/phosphodiesterase family member 1/3: 105772775; NAD+ diphosphatase: 105783613, 105792869; ADP-ribose/NAD+ diphosphatase: 105772593, 105772823, 105781814, 105784030, 105803037, 105803406.
  Nicotinamide D-ribonucleotide <=> NAD+. ATP + Nicotinamide D-ribonucleotide <=> Diphosphate + NAD+ (R00137, EC 2.7.7.1, 2.7.7.18). Catalysed by nicotinamide mononucleotide adenylyltransferase: 105790250.
  NAD+ => NADP+. ATP + NAD+ <=> ADP + NADP+ (R00104, EC 2.7.1.23). Catalysed by NAD+ kinase: 105769703, 105769832, 105776766, 105783019, 105799389.
  NAD+ => Nicotinamide. NAD+ + Histone N6-acetyl-L-lysine + H2O <=> Nicotinamide + Histone-L-lysine + O-Acetyl-ADP-ribose + H+ (R10633, EC 2.3.1.286). Catalysed by NAD-dependent protein deacetylase/lipoamidase sirtuin 4: 105779619; NAD-dependent protein deacetylase sirtuin 6: 105783377.
  NAD+ => Nicotinamide. NAD+ + Protein N6-acetyl-L-lysine + H2O <=> Nicotinamide + Protein lysine + O-Acetyl-ADP-ribose + H+ (R10634, EC 2.3.1.286). Catalysed by NAD-dependent protein deacetylase/lipoamidase sirtuin 4: 105779619; NAD-dependent protein deacetylase sirtuin 6: 105783377.
  Nicotinamide D-ribonucleotide => Nicotinamide-beta-riboside. Nicotinamide D-ribonucleotide + H2O <=> Nicotinamide-beta-riboside + Orthophosphate (R02323, EC 3.1.3.5, 3.1.3.-). Catalysed by 5'/3'-nucleotidase: 105774531, 105774602, 105777014, 105784739, 105784740; pyrimidine and pyridine-specific 5'-nucleotidase: 105795251.
  Nicotinamide-beta-riboside => Nicotinamide. Nicotinamide-beta-riboside + H2O <=> Nicotinamide + D-Ribose (R01273, EC 3.2.2.3). Catalysed by uridine nucleosidase: 105766693, 105780060, 105799686.

Compounds on the reference map, across all species:
NAD+; NADP+; Pyruvate; Succinate; L-Aspartate; Glycerone phosphate; Fumarate; Nicotinamide; Propanoate; Succinate semialdehyde; Nicotinate; 4-Aminobutanoate; Nicotinamide D-ribonucleotide; Nicotine; Deamino-NAD+; 2,3-Dimethylmaleate; 6-Hydroxynicotinate; (S)-6-Hydroxynicotine; 2,5-Dihydroxypyridine; Nicotinate D-ribonucleotide; 6-Hydroxypseudooxynicotine; Maleic acid; Maleamate; Methylitaconate; 1-Methylnicotinamide; 2-Methyleneglutarate; (R)-6-Hydroxynicotine; 2,6-Dihydroxypyridine; Nicotinamide-beta-riboside; 2,3,6-Trihydroxypyridine; (2R,3S)-2,3-Dimethylmalate; Quinolinate; 6-Oxo-1,4,5,6-tetrahydronicotinate; Nicotinurate; Iminoaspartate; Nicotinate D-ribonucleoside; N1-Methyl-2-pyridone-5-carboxamide; N1-Methyl-4-pyridone-5-carboxamide; 1-Methylpyrrolinium; 2,6-Dihydroxynicotinate; 2,6-Dihydroxypseudooxynicotine; 4-Methylaminobutyrate; 2,6-Dihydroxy-N-methylmyosmine; Blue pigment; 2-Formylglutarate; (R)-Nicotine; (S)-2-(Hydroxymethyl)glutarate; N-Formylmaleamic acid; 4-Oxo-1-(3-pyridyl)-1-butanone; 3-Succinoylpyridine; 6-Hydroxy-3-succinoylpyridine; Pseudooxynicotine; 3,3'-Bipyridine-2,2',5,5',6,6'-hexol; 5-(N-Methyl-4,5-dihydro-1H-pyrrol-2-yl)pyridin-2-ol; N-Methylmyosmine

The pathway described above: Nicotinate and nicotinamide metabolism - Gossypium raimondii
KEGG pathway gra00760
Class: Metabolism > Metabolism of cofactors and vitamins

Modules complete in this genome:
  NAD biosynthesis, aspartate => quinolinate => NAD (M00115)

Related pathways:
  Citrate cycle (TCA cycle); Alanine, aspartate and glutamate metabolism; Tryptophan metabolism; Pyruvate metabolism; C5-Branched dibasic acid metabolism; Tropane, piperidine and pyridine alkaloid biosynthesis
